Organism: Hassallia byssoidea VB512170. Proteins placed by automatic annotation (unreviewed entries).

Member: UDP-3-O-(3-hydroxymyristoyl)glucosamine N-acyltransferase (EC 2.3.1.191). Genes: lpxD (PI95_030760, A0A846HJ92)
  a UDP-3-O-[(3R)-3-hydroxyacyl]-alpha-D-glucosamine + a (3R)-hydroxyacyl-[ACP] = a UDP-2-N,3-O-bis[(3R)-3-hydroxyacyl]-alpha-D-glucosamine + holo-[ACP] + H(+) [RHEA:53836]

Pathway: LPS lipid A biosynthesis (bacterial outer membrane biogenesis) in Hassallia byssoidea VB512170.
